Glycerol degradation via glycerol kinase pathway in Mycobacterium [tuberculosis] TKK-01-0051

Class: Polyol metabolism. Proteins placed by automatic annotation (unreviewed entries).

Sub-pathway: sn-glycerol 3-phosphate from glycerol
Step 1 of 1: glycerol kinase (EC 2.7.1.30). Genes: glpK (K875_05505, A0A051TJC7)
  glycerol + ATP = sn-glycerol 3-phosphate + ADP + H(+) [RHEA:21644]
